Organism: Rattus norvegicus (translated from human by orthology)

Regulation collected from pathway and interaction resources:
A0A0G2JSI8 regulates transcription of [this gene product] [HTRIdb; PMID 20610535]

Target: A0A8I5ZKU0
Identifier: A0A8I5ZKU0